Pathway: Selenocompound metabolism - Actomonas lomoniglobus
KEGG pathway slom00450
Organism: Actomonas lomoniglobus (Prokaryotes > Bacteria > Verrucomicrobiota > Actomonas)
The steps and any description are KEGG's general ones. This genome's genes are matched to them by orthology.
Class: Metabolism > Metabolism of other amino acids

Reactions
- L-Selenocysteine => L-Alanine + Hydrogen selenide. L-Selenocysteine + Reduced acceptor <=> Hydrogen selenide + L-Alanine + Acceptor (R03599, EC 4.4.1.16). Catalysed by cysteine desulfurase / selenocysteine lyase: PXH66_01280.
- Selenate => Adenylyl selenate. ATP + Selenate <=> Diphosphate + Adenylyl selenate (R04929, EC 2.7.7.4). Catalysed by sulfate adenylyltransferase subunit 1: cysN (PXH66_05685); sulfate adenylyltransferase subunit 2: cysD (PXH66_05695).
- L-Selenocystathionine => Selenohomocysteine. L-Selenocystathionine + H2O <=> Selenohomocysteine + Ammonia + Pyruvate (R04941, EC 4.4.1.13). Catalysed by cysteine-S-conjugate beta-lyase: PXH66_21820.
- Selenohomocysteine => L-Selenomethionine. Selenohomocysteine + 5-Methyltetrahydropteroyltri-L-glutamate <=> L-Selenomethionine + Tetrahydropteroyltri-L-glutamate (R09365, EC 2.1.1.13). Catalysed by 5-methyltetrahydrofolate--homocysteine methyltransferase: metH (PXH66_00845), PXH66_18675, PXH66_22055.
- L-Selenomethionine => Selenomethionyl-tRNA(Met). ATP + L-Selenomethionine + tRNA(Met) <=> AMP + Diphosphate + Selenomethionyl-tRNA(Met) (R04773, EC 6.1.1.10). Catalysed by methionyl-tRNA synthetase: metG (PXH66_09385).
- Selenite => Hydrogen selenide. Hydrogen selenide + 3 NADP+ + 3 H2O <=> Selenite + 3 NADPH + 5 H+ (R03596, EC 1.8.1.9). Catalysed by thioredoxin reductase (NADPH): trxB (PXH66_03140).
- Methylselenic acid => Methaneselenol. 2 NADPH + 2 H+ + Methylselenic acid <=> 2 NADP+ + 2 H2O + Methaneselenol (R09372, EC 1.8.1.9). Catalysed by thioredoxin reductase (NADPH): trxB.
